# Cell wall organisation > pectin > rhamnogalacturonan II > biosynthesis

Organism: Oryza sativa ssp. indica
Source: MapMan bin assignment (PLAZA 5.0)

Cell wall organisation > pectin > rhamnogalacturonan II > biosynthesis > 1,3-alpha-D-xylosyltransferase (1):
- OsR498G0510755300.01

Cell wall organisation > pectin > rhamnogalacturonan II > biosynthesis > 2-keto-3-deoxymanno-octulosonic acid (KDO) biosynthesis (3):
OsR498G1221111900.01, OsR498G0511339600.01, OsR498G0203004900.01

Identifier: 21.3.3.1
Parent bin: Cell wall organisation > pectin > rhamnogalacturonan II
Child terms with annotated genes: Cell wall organisation > pectin > rhamnogalacturonan II > biosynthesis > 1,3-alpha-D-xylosyltransferase (1); Cell wall organisation > pectin > rhamnogalacturonan II > biosynthesis > 2-keto-3-deoxymanno-octulosonic acid (KDO) biosynthesis (3)
